MapMan bin: RNA biosynthesis > RNA polymerase II-dependent transcription > transcription initiation > TATA box-binding protein (TBP) regulation
Species: Beta vulgaris subsp. vulgaris
Database: MapMan bin assignment (MapMan store resource 534)
Identifier: 15.3.3.6
Parent bin: RNA biosynthesis > RNA polymerase II-dependent transcription > transcription initiation
Child terms with annotated genes: RNA biosynthesis > RNA polymerase II-dependent transcription > transcription initiation > TATA box-binding protein (TBP) regulation > NC2 regulator heterodimer (3); RNA biosynthesis > RNA polymerase II-dependent transcription > transcription initiation > TATA box-binding protein (TBP) regulation > TBP-associated factor (MOT1) (1)

RNA biosynthesis > RNA polymerase II-dependent transcription > transcription initiation > TATA box-binding protein (TBP) regulation > NC2 regulator heterodimer (3):
bv2_042360_goyn, bv2_035400_pdae, bv4_074300_qyfi

RNA biosynthesis > RNA polymerase II-dependent transcription > transcription initiation > TATA box-binding protein (TBP) regulation > TBP-associated factor (MOT1) (1):
bv8_183750_xqhr
